A KEGG organism pathway
Organism: Macaca thibetana thibetana (Pere David's macaque) (Eukaryotes > Animals > Mammals > Primates)
Derived from the reference map by orthology, which does not show that the pathway is active here.

## Interactions and regulation (reference wiring, genes placed by orthology)
Key: -> activation, -| inhibition, => induced expression, =| repressed expression, --- binding, -+- dissociation, ..> indirect effect, -/- lost interaction, ... state change.
EGF -> EGFR
EGFR -> PLCG1/PLCG2; STAT5B/126938428 [STAT5A]; CRKL/CRK; SHC1 group (SHC1, SHC2, SHC3, SHC4) (phosphorylation)
EGFR -> SRC; GRB2
PLCG1/PLCG2 is linked to CAMK2B group (CAMK2B, CAMK2D, CAMK2A, CAMK2G) via D-myo-Inositol 1,4,5-trisphosphate
PLCG1/PLCG2 is linked to PRKCA/PRKCB/PRKCG via Diacylglycerol
SRC -> PTK2 (phosphorylation)
CRKL/CRK -> ABL1/ABL2
SHC1 group -> GRB2
GRB2 -> SOS1/SOS2
SOS1/SOS2 -> HRAS/KRAS/NRAS
HRAS/KRAS/NRAS -> BRAF/RAF1/ARAF
BRAF/RAF1/ARAF -> MAP2K1/MAP2K2 (phosphorylation)
MAP2K1/MAP2K2 -> MAPK1/MAPK3 (phosphorylation)
MAPK1/MAPK3 -> MYC; ELK1/126934689 [ELK1]/126944416 [ELK1] (phosphorylation)
GRB2 -> GAB1
GAB1 -> PIK3CA group (PIK3CA, PIK3CB, PIK3CD, PIK3R2, PIK3R1, PIK3R3)
PIK3CA group is linked to AKT2/AKT3/AKT1 via Phosphatidylinositol-3,4,5-trisphosphate
AKT2/AKT3/AKT1 -> MTOR (phosphorylation)
AKT2/AKT3/AKT1 -| BAD; GSK3B; CDKN1B; CDKN1A (phosphorylation)
MTOR -> RPS6KB1/126935360 [RPS6KB] (phosphorylation)
MTOR -| EIF4EBP1 (phosphorylation)
EGFR -> PLCG1/PLCG2; CBL/CBLB; STAT5B/126938428 [STAT5A]; CRKL/CRK (phosphorylation)
EGFR -> SRC; GRB2
EGFR ..> NCK1/NCK2
NCK1/NCK2 -> PAK1 group (PAK1, PAK2, PAK3, PAK4, PAK5, PAK6)
PAK1 group ..> MAP2K4/MAP2K7
MAP2K4/MAP2K7 -> MAPK10/MAPK9/MAPK8 (phosphorylation)
MAPK10/MAPK9/MAPK8 -> JUN; ELK1/126934689 [ELK1]/126944416 [ELK1] (phosphorylation)
TGFA -> EGFR
AREG -> EGFR
BTC -> EGFR; ERBB4
ERBB4 -> SHC1 group (phosphorylation)
ERBB4 -> GRB2; PIK3CA group
ERBB4 -> STAT5B/126938428 [STAT5A] (phosphorylation)
HBEGF -> EGFR; ERBB4
EREG -> EGFR; ERBB4
ERBB2 -> SHC1 group (phosphorylation)
ERBB2 -> GRB2
NRG1 -> ERBB3; ERBB4
ERBB3 -> PIK3CA group
NRG2 -> ERBB3; ERBB4
the complex of ERBB3 + ERBB2 -> SHC1 group (phosphorylation)
the complex of ERBB3 + ERBB2 -> GRB2
NRG3 -> ERBB4
NRG4 -> ERBB4
the complex of ERBB4 + ERBB2 -> SHC1 group (phosphorylation)
the complex of ERBB4 + ERBB2 -> GRB2; PIK3CA group

## Genes
PAK5 (126929039): p21-activated kinase 5 [K05736; EC 2.7.11.1]
MAPK1 (126929669): mitogen-activated protein kinase 1 [K04371; EC 2.7.11.24]
CRKL (126929691): C-crk adapter molecule crk [K04438]
CDKN1B (126930782): cyclin-dependent kinase inhibitor 1B [K06624]
NRAS (126930824): GTPase NRas [K07828]
ERBB3 (126931198): receptor tyrosine-protein kinase erbB-3 [K05084; EC 2.7.10.1]
KRAS (126931572): GTPase KRas [K07827]
ERBB4 (126932508): receptor tyrosine-protein kinase erbB-4 [K05085; EC 2.7.10.1]
SOS1 (126933534): son of sevenless [K03099]
SHC1 (126933571): SHC-transforming protein 1 [K06279]
NCK2 (126933925): NCK adaptor protein 2 [K19862]
TGFA (126934085): protransforming growth factor alpha isoform X1 [K08774]
126934689: ETS domain-containing protein Elk-1 [K04375]
126935360: ribosomal protein S6 kinase beta [K04688; EC 2.7.11.1]
BAD (126935617): Bcl-2-antagonist of cell death [K02158]
PAK1 (126935687): serine/threonine-protein kinase PAK 1 isoform X1 [K04409; EC 2.7.11.1]
HRAS (126935869): GTPase HRas isoform X1 [K02833]
CBL (126936575): E3 ubiquitin-protein ligase CBL isoform X1 [K04707; EC 2.3.2.27]
ABL1 (126936893): abelson tyrosine-protein kinase 1 [K06619; EC 2.7.10.2]
SHC3 (126937656): SHC-transforming protein 3 [K17448]
PRKCA (126938340): protein kinase C alpha type isoform X1 [K02677; EC 2.7.11.13]
ERBB2 (126938415): receptor tyrosine-protein kinase erbB-2 isoform X1 [K05083; EC 2.7.10.1]
126938428: signal transducer and activator of transcription 5A [K11223]
STAT5B (126938430): signal transducer and activator of transcription 5B [K11224]
CRK (126938875): C-crk adapter molecule crk [K04438]
GRB2 (126939255): growth factor receptor-bound protein 2 [K04364]
RPS6KB1 (126939388): ribosomal protein S6 kinase beta [K04688; EC 2.7.11.1]
MAP2K4 (126939572): mitogen-activated protein kinase kinase 4 [K04430; EC 2.7.12.2]
PAK4 (126942009): p21-activated kinase 4 [K05734; EC 2.7.11.1]
AKT2 (126942032): RAC serine/threonine-protein kinase [K04456; EC 2.7.11.1]
PIK3R2 (126942202): phosphatidylinositol 3-kinase regulatory subunit beta isoform X1 [K02649]
MAP2K7 (126942652): mitogen-activated protein kinase kinase 7 [K04431; EC 2.7.12.2]
MAP2K2 (126942673): mitogen-activated protein kinase kinase 2 [K04369; EC 2.7.12.2]
SHC2 (126942949): SHC-transforming protein 2 [K17447]
AKT3 (126943096): RAC serine/threonine-protein kinase [K04456; EC 2.7.11.1]
PRKCG (126943319): classical protein kinase C gamma type [K19663; EC 2.7.11.13]
PLCG2 (126943961): 1-phosphatidylinositol 4,5-bisphosphate phosphodiesterase gamma-2 [K05859; EC 3.1.4.11]
PRKCB (126944386): classical protein kinase C beta type [K19662; EC 2.7.11.13]
126944416: ETS domain-containing protein Elk-1 [K04375]
MAPK3 (126944456): mitogen-activated protein kinase 3 isoform X1 [K04371; EC 2.7.11.24]
ARAF (126945567): A-Raf proto-oncogene serine/threonine-protein kinase [K08845; EC 2.7.11.1]
ELK1 (126945587): ETS domain-containing protein Elk-1 [K04375]
PAK3 (126946371): p21-activated kinase 3 [K05733; EC 2.7.11.1]
PIK3CA (126947557): phosphatidylinositol 4,5-bisphosphate 3-kinase catalytic subunit alpha isoform [K00922; EC 2.7.1.153]
CBLB (126947841): E3 ubiquitin-protein ligase CBL-B isoform X1 [K22517; EC 2.3.2.27]
PAK2 (126947966): p21-activated kinase 2 [K04410; EC 2.7.11.1]
NCK1 (126948151): NCK adaptor protein 1 [K07365]
PIK3CB (126948170): phosphatidylinositol 4,5-bisphosphate 3-kinase catalytic subunit beta isoform [K00922; EC 2.7.1.153]
RAF1 (126949054): RAF proto-oncogene serine/threonine-protein kinase [K04366; EC 2.7.11.1]
GSK3B (126949239): glycogen synthase kinase-3 beta isoform X1 [K03083; EC 2.7.11.26]
BRAF (126949633): B-Raf proto-oncogene serine/threonine-protein kinase [K04365; EC 2.7.11.1]
ABL2 (126950153): abelson tyrosine-protein kinase 2 [K08887; EC 2.7.10.2]
CAMK2B (126950160): calcium/calmodulin-dependent protein kinase (CaM kinase) II [K04515; EC 2.7.11.17]
EGFR (126950202): epidermal growth factor receptor [K04361; EC 2.7.10.1]
MTOR (126952739): serine/threonine-protein kinase mTOR [K07203; EC 2.7.11.1]
CDKN1A (126952813): cyclin-dependent kinase inhibitor 1A [K06625]
PIK3CD (126952893): phosphatidylinositol 4,5-bisphosphate 3-kinase catalytic subunit delta isoform isoform X1 [K00922; EC 2.7.1.153]
MAPK10 (126954697): mitogen-activated protein kinase 8/9/10 (c-Jun N-terminal kinase) [K04440; EC 2.7.11.24]
AREG (126954907): amphiregulin [K09782]
BTC (126954910): betacellulin [K09783]
EREG (126954920): proepiregulin [K09784]
EGF (126954925): pro-epidermal growth factor isoform X1 [K04357]
GAB1 (126954977): GRB2-associated-binding protein 1 [K09593]
CAMK2D (126955622): calcium/calmodulin-dependent protein kinase (CaM kinase) II [K04515; EC 2.7.11.17]
PIK3R1 (126956531): phosphatidylinositol 3-kinase regulatory subunit alpha isoform X1 [K02649]
CAMK2A (126956598): calcium/calmodulin-dependent protein kinase (CaM kinase) II [K04515; EC 2.7.11.17]
MAPK9 (126956917): mitogen-activated protein kinase 8/9/10 (c-Jun N-terminal kinase) [K04440; EC 2.7.11.24]
NRG2 (126957279): pro-neuregulin-2, membrane-bound isoform isoform X1 [K05456]
HBEGF (126957332): heparin-binding EGF-like growth factor [K08523]
MAP2K1 (126957976): mitogen-activated protein kinase kinase 1 [K04368; EC 2.7.12.2]
SOS2 (126958499): son of sevenless [K03099]
SHC4 (126958692): SHC-transforming protein 4 [K17449]
AKT1 (126959416): RAC serine/threonine-protein kinase [K04456; EC 2.7.11.1]
PAK6 (126959816): p21-activated kinase 6 [K05735; EC 2.7.11.1]
NRG4 (126960030): pro-neuregulin-4, membrane-bound isoform isoform X1 [K05458]
MYC (126960612): Myc proto-oncogene protein [K04377]
EIF4EBP1 (126961225): eukaryotic translation initiation factor 4E binding protein 1 [K07205]
PTK2 (126961367): focal adhesion kinase 1 isoform X1 [K05725; EC 2.7.10.2]
PIK3R3 (126961422): phosphatidylinositol 3-kinase regulatory subunit gamma isoform X1 [K02649]
NRG1 (126961763): pro-neuregulin-1, membrane-bound isoform isoform X1 [K05455]
CAMK2G (126962427): calcium/calmodulin-dependent protein kinase (CaM kinase) II [K04515; EC 2.7.11.17]
NRG3 (126962602): pro-neuregulin-3, membrane-bound isoform isoform X1 [K05457]
JUN (126962798): transcription factor AP-1 [K04448]
MAPK8 (126963142): mitogen-activated protein kinase 8/9/10 (c-Jun N-terminal kinase) [K04440; EC 2.7.11.24]
PLCG1 (126963902): 1-phosphatidylinositol 4,5-bisphosphate phosphodiesterase gamma-1 isoform X1 [K01116; EC 3.1.4.11]
SRC (126964210): proto-oncogene tyrosine-protein kinase Src isoform X1 [K05704; EC 2.7.10.2]

## Compounds on the reference map, across all species
Calcium cation; Diacylglycerol; D-myo-Inositol 1,4,5-trisphosphate; Phosphatidylinositol-3,4,5-trisphosphate

Name of this pathway: ErbB signaling pathway - Macaca thibetana thibetana (Pere David's macaque)
KEGG pathway mthb04012
Class: Environmental Information Processing > Signal transduction

The ErbB family of receptor tyrosine kinases (RTKs) couples binding of extracellular growth factor ligands to intracellular signaling pathways regulating diverse biologic responses, including proliferation, differentiation, cell motility, and survival. Ligand binding to the four closely related members of this RTK family -epidermal growth factor receptor (EGFR, also known as ErbB-1 or HER1), ErbB-2 (HER2), ErbB-3 (HER3), and ErbB-4 (HER4)-induces the formation of receptor homo- and heterodimers and the activation of the intrinsic kinase domain, resulting in phosphorylation on specific tyrosine residues (pY) within the cytoplasmic tail. Signaling effectors containing binding pockets for pY-containing peptides are recruited to activated receptors and induce the various signaling pathways. The Shc- and/or Grb2-activated mitogen-activated protein kinase (MAPK) pathway is a common target downstream of all ErbB receptors. Similarly, the phosphatidylinositol-3-kinase (PI-3K) pathway is directly or indirectly activated by most ErbBs. Several cytoplasmic docking proteins appear to be recruited by specific ErbB receptors and less exploited by others. These include the adaptors Crk, Nck, the phospholipase C gamma (PLCgamma), the intracellular tyrosine kinase Src, or the Cbl E3 ubiquitin protein ligase.

## Related pathways
MAPK signaling pathway; Calcium signaling pathway; Cell cycle; mTOR signaling pathway; PI3K-Akt signaling pathway; Pancreatic cancer; Endometrial cancer; Glioma; Non-small cell lung cancer
